Organism: Bos taurus

Ligands in cell-cell communication lists:
ADAMTS13: listed by ConnectomeDB2025; inferred from the human pair; PMID 29296945
HP (Haptoglobin): listed by ConnectomeDB2025; inferred from the human pair; PMID 27294203
TNFSF12: listed by ConnectomeDB2025; inferred from the human pair; PMID 19473660

Receptor: CD163
Protein name: Scavenger receptor cysteine-rich type 1 protein M130